# Arginine biosynthesis - Paracoccus liaowanqingii
KEGG pathway plia00220
Organism: Paracoccus liaowanqingii (Prokaryotes > Bacteria > Alphaproteobacteria > Paracoccus)
Derived from the reference map by orthology, which does not show that the pathway is active here.
Only part of this genome's gene assignments is listed here.
Class: Metabolism > Amino acid metabolism

Ornithine biosynthesis, glutamate => ornithine (module M00028, complete in this genome)
1) L-Glutamate => N-Acetyl-L-glutamate. Acetyl-CoA + L-Glutamate <=> CoA + N-Acetyl-L-glutamate (R00259, EC 2.3.1.1). Catalysed by glutamate N-acetyltransferase / amino-acid N-acetyltransferase: argJ (E4191_02155).
2) N-Acetyl-L-glutamate => N-Acetyl-L-glutamate 5-phosphate. ATP + N-Acetyl-L-glutamate <=> ADP + N-Acetyl-L-glutamate 5-phosphate (R02649, EC 2.7.2.8). Catalysed by acetylglutamate kinase: argB (E4191_12910).
3) N-Acetyl-L-glutamate 5-phosphate => N-Acetyl-L-glutamate 5-semialdehyde. N-Acetyl-L-glutamate 5-semialdehyde + Orthophosphate + NADP+ <=> N-Acetyl-L-glutamate 5-phosphate + NADPH + H+ (R03443, EC 1.2.1.38). Catalysed by N-acetyl-gamma-glutamyl-phosphate reductase: argC (E4191_15695), E4191_17150.
4) N-Acetyl-L-glutamate 5-semialdehyde => N-Acetylornithine. N-Acetylornithine + 2-Oxoglutarate <=> N-Acetyl-L-glutamate 5-semialdehyde + L-Glutamate (R02283, EC 2.6.1.11). Catalysed by acetylornithine/N-succinyldiaminopimelate aminotransferase: E4191_13235.
5) N-Acetylornithine => L-Ornithine. N-Acetylornithine + H2O <=> Acetate + L-Ornithine (R00669, EC 3.5.1.16). Catalysed by acetylornithine deacetylase: E4191_16955, argE (E4191_22205). Alternatively: N-Acetylornithine + L-Glutamate <=> L-Ornithine + N-Acetyl-L-glutamate (R02282, EC 2.3.1.35). Catalysed by glutamate N-acetyltransferase / amino-acid N-acetyltransferase: argJ.

Arginine biosynthesis, ornithine => arginine (module M00844, complete in this genome)
1) Carbamoyl phosphate + L-Ornithine => L-Citrulline. Carbamoyl phosphate + L-Ornithine <=> Orthophosphate + L-Citrulline (R01398, EC 2.1.3.3). Catalysed by ornithine carbamoyltransferase: argF (E4191_13230).
2) L-Citrulline + L-Aspartate => N-(L-Arginino)succinate. ATP + L-Citrulline + L-Aspartate <=> AMP + Diphosphate + N-(L-Arginino)succinate (R01954, EC 6.3.4.5). Catalysed by argininosuccinate synthase: E4191_02290.
3) N-(L-Arginino)succinate => L-Arginine + Fumarate. N-(L-Arginino)succinate <=> Fumarate + L-Arginine (R01086, EC 4.3.2.1). Catalysed by argininosuccinate lyase: argH (E4191_02065), E4191_20640.

Ornithine-ammonia cycle (module M00978, partly present)
1) Ammonia => L-Glutamine. ATP + L-Glutamate + Ammonia <=> ADP + Orthophosphate + L-Glutamine (R00253, EC 6.3.1.2). Catalysed by glutamine synthetase: glnA (E4191_07080), E4191_09660, E4191_11800, E4191_12475, E4191_17240.
2) L-Glutamine => Carbamoyl phosphate. 2 ATP + L-Glutamine + HCO3- + H2O <=> 2 ADP + Orthophosphate + L-Glutamate + Carbamoyl phosphate (R00575, EC 6.3.5.5). Catalysed by carbamoyl-phosphate synthase large subunit: carB (E4191_00855); carbamoyl-phosphate synthase small subunit: carA (E4191_12225).
3) Carbamoyl phosphate => L-Citrulline. Reaction R01398 (argF), as in step 1 of module M00844.
4) L-Citrulline => N-(L-Arginino)succinate. Reaction R01954 (E4191_02290), as in step 2 of module M00844.
5) N-(L-Arginino)succinate => L-Arginine. Reaction R01086 (argH, E4191_20640), as in step 3 of module M00844.
6) L-Arginine => CO2 + Ammonia. Reaction R13308.

Further reactions
- N-Acetyl-L-citrulline => L-Citrulline. N-Acetyl-L-citrulline + H2O <=> Acetate + L-Citrulline (R09107, EC 3.5.1.16). Catalysed by acetylornithine deacetylase: E4191_16955, argE.
- L-Arginine => L-Ornithine + Urea. L-Arginine + H2O <=> L-Ornithine + Urea (R00551, EC 3.5.3.1). Catalysed by arginase: rocF (E4191_13265).
- L-Glutamate <=> Ammonia. L-Glutamate + NAD+ + H2O <=> 2-Oxoglutarate + Ammonia + NADH + H+ (R00243, EC 1.4.1.3). Catalysed by glutamate dehydrogenase (NAD(P)+): E4191_01840.
- L-Glutamate <=> Ammonia. L-Glutamate + NADP+ + H2O <=> 2-Oxoglutarate + Ammonia + NADPH + H+ (R00248, EC 1.4.1.3). Catalysed by glutamate dehydrogenase (NAD(P)+): E4191_01840.
- L-Glutamine => Ammonia. L-Glutamine + H2O <=> L-Glutamate + Ammonia (R00256, EC 3.5.1.2, 6.3.5.5). Catalysed by glutaminase: E4191_00080; carbamoyl-phosphate synthase large subunit: carB; carbamoyl-phosphate synthase small subunit: carA; phosphoribosylformylglycinamidine synthase subunit PurQ / glutaminase: purQ (E4191_02960).
- Urea => Ammonia + HCO3-. Urea + 2 H2O <=> HCO3- + 2 Ammonia (R13420, EC 3.5.1.5). Catalysed by urease subunit alpha: ureC (E4191_13685); urease subunit beta: E4191_13680; urease subunit gamma: E4191_13675.
- 2-Oxoglutarate => L-Glutamate. L-Aspartate + 2-Oxoglutarate <=> Oxaloacetate + L-Glutamate (R00355, EC 2.6.1.1). Catalysed by aspartate aminotransferase: E4191_04355; aspartate aminotransferase: E4191_01710.

Modules complete in this genome
- Ornithine biosynthesis, glutamate => ornithine (M00028)
- Arginine biosynthesis, ornithine => arginine (M00844)
